Organism: Acidovorax kalamii. Proteins placed by automatic annotation (unreviewed entries).

Member: glycine hydroxymethyltransferase (EC 2.1.2.1). Genes: glyA (CBY09_17030, A0A235EIZ3)
  (6R)-5,10-methylene-5,6,7,8-tetrahydrofolate + glycine + H2O = (6S)-5,6,7,8-tetrahydrofolate + L-serine [RHEA:15481]
Member: methylenetetrahydrofolate reductase (NADH) (EC 1.5.1.54); methylenetetrahydrofolate reductase [NAD(P)H] (EC 1.5.1.20). Genes: metF (CBY09_21725, A0A235EGL0)
  (6S)-5-methyl-5,6,7,8-tetrahydrofolate + NAD(+) = (6R)-5,10-methylene-5,6,7,8-tetrahydrofolate + NADH + H(+) [RHEA:19821]
Member: methylenetetrahydrofolate dehydrogenase (NADP(+)) (EC 1.5.1.5); methenyltetrahydrofolate cyclohydrolase (EC 3.5.4.9). Genes: folD (CBY09_02875, A0A235ES01)
  (6R)-5,10-methylene-5,6,7,8-tetrahydrofolate + NADP(+) = (6R)-5,10-methenyltetrahydrofolate + NADPH [RHEA:22812]
  (6R)-5,10-methenyltetrahydrofolate + H2O = (6R)-10-formyltetrahydrofolate + H(+) [RHEA:23700]

Pathway: tetrahydrofolate interconversion (one-carbon metabolism) in Acidovorax kalamii.
